Starch and sucrose metabolism - Paraburkholderia aromaticivorans
KEGG pathway parb00500
Organism: Paraburkholderia aromaticivorans (Prokaryotes > Bacteria > Betaproteobacteria > Paraburkholderia)
Derived from the reference map by orthology, which does not show that the pathway is active here.
Class: Metabolism > Carbohydrate metabolism

## Trehalose biosynthesis, D-glucose-1P => trehalose (module M00565, complete in this genome)
Step 1: D-Glucose 1-phosphate => ADP-glucose. ATP + D-Glucose 1-phosphate <=> Diphosphate + ADP-glucose (R00948, EC 2.7.7.27). Catalysed by glucose-1-phosphate adenylyltransferase: glgC (CJU94_17340).
Step 2: ADP-glucose => Amylose. ADP-glucose + Amylose <=> ADP + Amylose (R02421, EC 2.4.1.21). Catalysed by starch synthase: CJU94_22770, CJU94_17345.
Step 3: Amylose <=> Starch (R02110, EC 2.4.1.18). Catalysed by 1,4-alpha-glucan branching enzyme: CJU94_29340.
Step 4: Starch => Maltodextrin. Starch + n H2O <=> (n+1) Maltodextrin (R11261, EC 3.2.1.68). Catalysed by isoamylase: glgX (CJU94_29335), glgX (CJU94_22545).
Step 5: Maltodextrin <=> 1-alpha-D-[(1->4)-alpha-D-Glucosyl](n-1)-alpha-D-glucopyranoside (R01824, EC 5.4.99.15). Catalysed by (1->4)-alpha-D-glucan 1-alpha-D-glucosylmutase: treY (CJU94_29320).
Step 6: 1-alpha-D-[(1->4)-alpha-D-Glucosyl](n-1)-alpha-D-glucopyranoside => alpha,alpha-Trehalose. 1-alpha-D-[(1->4)-alpha-D-Glucosyl](n-1)-alpha-D-glucopyranoside + H2O <=> alpha,alpha-Trehalose + Maltodextrin (R11256, EC 3.2.1.141). Catalysed by maltooligosyltrehalose trehalohydrolase: treZ (CJU94_29330).

## Glycogen degradation, glycogen => glucose-6P (module M00855, partly present)
Step 1: Starch => D-Glucose 1-phosphate. Starch + Orthophosphate <=> Amylose + D-Glucose 1-phosphate (R02111, EC 2.4.1.1). Catalysed by glycogen phosphorylase: CJU94_32585; 4-alpha-glucanotransferase: malQ (CJU94_29325).
Step 2: D-Glucose 1-phosphate <=> D-Glucose 6-phosphate (R08639, EC 5.4.2.2). Catalysed by phosphomannomutase / phosphoglucomutase: CJU94_01580.

## Further reactions
- D-Glucose 1-phosphate => UDP-glucose. UTP + D-Glucose 1-phosphate <=> Diphosphate + UDP-glucose (R00289, EC 2.7.7.9). Catalysed by UTP--glucose-1-phosphate uridylyltransferase: galU (CJU94_10965), galU (CJU94_25035), galU (CJU94_15130).
- D-Glucose => D-Glucose 6-phosphate. ATP + D-Glucose <=> ADP + D-Glucose 6-phosphate (R00299, EC 2.7.1.2). Catalysed by glucokinase: CJU94_01055.
- alpha,alpha-Trehalose => D-Glucose. alpha,alpha-Trehalose + H2O <=> 2 D-Glucose (R00010, EC 3.2.1.28). Catalysed by alpha,alpha-trehalase: treA (CJU94_23100), CJU94_22890.
- D-Glucose 6-phosphate <=> D-Fructose 6-phosphate (R00771, EC 5.3.1.9). Catalysed by glucose-6-phosphate isomerase: CJU94_15420.
- UDP-glucose + D-Glucose 6-phosphate => alpha,alpha'-Trehalose 6-phosphate. UDP-glucose + alpha-D-Glucose 6-phosphate <=> UDP + alpha,alpha'-Trehalose 6-phosphate (R02737, EC 2.4.1.15). Catalysed by trehalose 6-phosphate synthase: otsA (CJU94_10555), otsA (CJU94_15260), otsA (CJU94_19750).
- alpha,alpha'-Trehalose 6-phosphate => alpha,alpha-Trehalose. alpha,alpha'-Trehalose 6-phosphate + H2O <=> alpha,alpha-Trehalose + Orthophosphate (R02778, EC 3.1.3.12). Catalysed by trehalose 6-phosphate phosphatase: otsB (CJU94_10550).
- alpha-Maltose 1-phosphate => Amylose. alpha-Maltose 1-phosphate + Amylose(n) <=> Orthophosphate + Amylose(n+2) (R09994, EC 2.4.99.16). Catalysed by starch synthase (maltosyl-transferring): CJU94_29350.
- Cellobiose => D-Glucose. Cellobiose + H2O <=> 2 D-Glucose (R00306, EC 3.2.1.21). Catalysed by beta-glucosidase: CJU94_32935.
- Cellodextrin => Cellobiose + D-Glucose. Cellodextrin + (n-2) H2O <=> (n-2) D-Glucose + Cellobiose (R02887, EC 3.2.1.21). Catalysed by beta-glucosidase: CJU94_32935.
- Starch <=> Dextrin + Maltose (R02112, EC 3.2.1.1). Catalysed by maltose alpha-D-glucosyltransferase / alpha-amylase: treS (CJU94_29345).
- Maltose <=> alpha,alpha-Trehalose (R01557, EC 5.4.99.16). Catalysed by maltose alpha-D-glucosyltransferase / alpha-amylase: treS.
- Maltose => D-Glucose + Amylose. Amylose + n D-Glucose <=> n Maltose (R05196, EC 2.4.1.25). Catalysed by 4-alpha-glucanotransferase: malQ.
- Maltodextrin => Maltose. Maltodextrin + H2O <=> Maltose (R11262, EC 3.2.1.1). Catalysed by maltose alpha-D-glucosyltransferase / alpha-amylase: treS.
- D-Fructose => D-Fructose 6-phosphate. ATP + D-Fructose <=> ADP + D-Fructose 6-phosphate (R00760, EC 2.7.1.4). Catalysed by fructokinase: CJU94_04410.
- UDP-glucose => Cellulose. UDP-glucose + Cellulose <=> UDP + Cellulose (R02889, EC 2.4.1.12). Catalysed by cellulose synthase (UDP-forming): CJU94_19980.
- beta-D-Glucoside => D-Glucose. beta-D-Glucoside + H2O <=> D-Glucose + ROH (R03527, EC 3.2.1.21). Catalysed by beta-glucosidase: CJU94_32935.

## Modules complete in this genome
- Trehalose biosynthesis, D-glucose-1P => trehalose (M00565)
- Glycogen biosynthesis, glucose-1P => glycogen/starch (M00854)
